Pathway: Other glycan degradation - Cutibacterium avidum
KEGG pathway pra00511
Organism: Cutibacterium avidum (Prokaryotes > Bacteria > Actinomycetota > Cutibacterium)
The steps and any description are KEGG's general ones. This genome's genes are matched to them by orthology.
Class: Metabolism > Glycan biosynthesis and metabolism

## Genes
PALO_02445: beta-galactosidase [K01190; EC 3.2.1.23]
PALO_10230: glycosyl hydrolase family 20, catalytic domain protein [K12373; EC 3.2.1.52]
PALO_10250: glycosyl hydrolase [K01191; EC 3.2.1.24]
PALO_03805: alpha-mannosidase [K01191; EC 3.2.1.24]
PALO_05855: beta-mannosidase B [K01192; EC 3.2.1.25]
